A KEGG organism pathway
Organism: Sphingomonas lutea (Prokaryotes > Bacteria > Alphaproteobacteria > Sphingomonas)
The steps and any description are KEGG's general ones. This genome's genes are matched to them by orthology.
Only part of this genome's gene assignments is listed here.

Reaction sequence 1
Step 1: Pyruvate + Thiamin diphosphate => 2-(alpha-Hydroxyethyl)thiamine diphosphate. Pyruvate + Thiamin diphosphate <=> 2-(alpha-Hydroxyethyl)thiamine diphosphate + CO2 (R00014, EC 1.2.4.1). Catalysed by pyruvate dehydrogenase E1 component subunit alpha: pdhA (H9L13_07660); pyruvate dehydrogenase E1 component subunit beta: H9L13_07665; pyruvate dehydrogenase E1 component: H9L13_04430.
Step 2: 2-(alpha-Hydroxyethyl)thiamine diphosphate + Enzyme N6-(lipoyl)lysine <=> [Dihydrolipoyllysine-residue acetyltransferase] S-acetyldihydrolipoyllysine + Thiamin diphosphate (R03270, EC 1.2.4.1). Catalysed by pyruvate dehydrogenase E1 component subunit alpha: pdhA; pyruvate dehydrogenase E1 component subunit beta: H9L13_07665; pyruvate dehydrogenase E1 component: H9L13_04430.
Step 3: [Dihydrolipoyllysine-residue acetyltransferase] S-acetyldihydrolipoyllysine => Acetyl-CoA + Enzyme N6-(dihydrolipoyl)lysine. Acetyl-CoA + Enzyme N6-(dihydrolipoyl)lysine <=> CoA + [Dihydrolipoyllysine-residue acetyltransferase] S-acetyldihydrolipoyllysine (R02569, EC 2.3.1.12). Catalysed by pyruvate dehydrogenase E2 component (dihydrolipoyllysine-residue acetyltransferase): H9L13_11685.
  Alternative to steps 1-3: Pyruvate => Acetyl-CoA. Pyruvate + CoA + NAD+ <=> Acetyl-CoA + CO2 + NADH + H+ (R00209, EC 1.2.1.104). Catalysed by pyruvate dehydrogenase E1 component subunit alpha: pdhA; pyruvate dehydrogenase E1 component subunit beta: H9L13_07665; pyruvate dehydrogenase E1 component: H9L13_04430; dihydrolipoyl dehydrogenase: lpdA (H9L13_11670), lpdA (H9L13_11820); pyruvate dehydrogenase E2 component (dihydrolipoyllysine-residue acetyltransferase): H9L13_11685.
Step 4: Enzyme N6-(dihydrolipoyl)lysine <=> Enzyme N6-(lipoyl)lysine. Enzyme N6-(dihydrolipoyl)lysine + NAD+ <=> Enzyme N6-(lipoyl)lysine + NADH + H+ (R07618, EC 1.8.1.4). Catalysed by dihydrolipoyl dehydrogenase: lpdA.

Reaction sequence 2
Step 1: Octanoyl-[acp] => [Lipoyl-carrier protein E2]-N6-octanoyl-L-lysine. Octanoyl-[acp] + Lipoyl-carrier protein E2 <=> [Lipoyl-carrier protein E2]-N6-octanoyl-L-lysine + Acyl-carrier protein (R12427, EC 2.3.1.181). Catalysed by lipoyl(octanoyl) transferase: lipB (H9L13_09720).
Step 2: [Lipoyl-carrier protein E2]-N6-octanoyl-L-lysine => Enzyme N6-(dihydrolipoyl)lysine. [Lipoyl-carrier protein E2]-N6-octanoyl-L-lysine + [Fe-S] cluster scaffold protein carrying a [4Fe-4S]2+ cluster + 2 S-Adenosyl-L-methionine + 2 Reduced [2Fe-2S] ferredoxin + 8 H+ <=> Enzyme N6-(dihydrolipoyl)lysine + [Fe-S] cluster scaffold protein + 2 Hydrogen sulfide + 4 Fe2+ + 2 L-Methionine + 2 5'-Deoxyadenosine + 2 Oxidized [2Fe-2S] ferredoxin (R12423, EC 2.8.1.8). Catalysed by lipoyl synthase: lipA (H9L13_07945).
Step 3: From the substrate of step 1: Octanoyl-[acp] => [Glycine cleavage system H]-N6-octanoyl-L-lysine. Octanoyl-[acp] + Glycine cleavage system H <=> [Glycine cleavage system H]-N6-octanoyl-L-lysine + Acyl-carrier protein (R12428, EC 2.3.1.181). Catalysed by lipoyl(octanoyl) transferase: lipB.
Step 4: [Glycine cleavage system H]-N6-octanoyl-L-lysine => Dihydrolipoylprotein. [Glycine cleavage system H]-N6-octanoyl-L-lysine + [Fe-S] cluster scaffold protein carrying a [4Fe-4S]2+ cluster + 2 S-Adenosyl-L-methionine + 2 Reduced [2Fe-2S] ferredoxin + 8 H+ <=> Dihydrolipoylprotein + [Fe-S] cluster scaffold protein + 2 Hydrogen sulfide + 4 Fe2+ + 2 L-Methionine + 2 5'-Deoxyadenosine + 2 Oxidized [2Fe-2S] ferredoxin (R12424, EC 2.8.1.8). Catalysed by lipoyl synthase: lipA.

Reaction sequence 3
Step 1: Glycine + Lipoylprotein <=> [Protein]-S8-aminomethyldihydrolipoyllysine + CO2 (R03425, EC 1.4.4.2). Catalysed by glycine cleavage system P protein (glycine dehydrogenase) subunit 1: gcvPA (H9L13_06365); glycine cleavage system P protein (glycine dehydrogenase) subunit 2: gcvPB (H9L13_06370).
Step 2: [Protein]-S8-aminomethyldihydrolipoyllysine + Tetrahydrofolate <=> Dihydrolipoylprotein + 5,10-Methylenetetrahydrofolate + Ammonia (R04125, EC 2.1.2.10). Catalysed by glycine cleavage system T protein (aminomethyltransferase): gcvT (H9L13_06350).
Step 3: Dihydrolipoylprotein <=> Lipoylprotein. Dihydrolipoylprotein + NAD+ <=> Lipoylprotein + NADH + H+ (R03815, EC 1.8.1.4). Catalysed by dihydrolipoyl dehydrogenase: lpdA.
Step 4: From the substrate of step 2: Glycine + Tetrahydrofolate => Ammonia + 5,10-Methylenetetrahydrofolate. Glycine + Tetrahydrofolate + NAD+ <=> 5,10-Methylenetetrahydrofolate + Ammonia + CO2 + NADH + H+ (R01221, EC 1.4.1.27). Catalysed by glycine cleavage system P protein (glycine dehydrogenase) subunit 1: gcvPA; glycine cleavage system P protein (glycine dehydrogenase) subunit 2: gcvPB; dihydrolipoyl dehydrogenase: lpdA; glycine cleavage system T protein (aminomethyltransferase): gcvT; glycine cleavage system H protein: gcvH (H9L13_06355).

Further reactions
  Links Enzyme N6-(dihydrolipoyl)lysine + 2-Methylpropanoyl-CoA and [Dihydrolipoyllysine-residue (2-methylpropanoyl)transferase] S-(2-methylpropanoyl)dihydrolipoyllysine. 2-Methylpropanoyl-CoA + Enzyme N6-(dihydrolipoyl)lysine <=> CoA + [Dihydrolipoyllysine-residue (2-methylpropanoyl)transferase] S-(2-methylpropanoyl)dihydrolipoyllysine (R02662, EC 2.3.1.168). Catalysed by 2-oxoisovalerate dehydrogenase E2 component (dihydrolipoyl transacylase): H9L13_11280.
  Links Enzyme N6-(dihydrolipoyl)lysine + (S)-2-Methylbutanoyl-CoA and [Dihydrolipoyllysine-residue (2-methylpropanoyl)transferase] S-(2-methylbutanoyl)dihydrolipoyllysine. (S)-2-Methylbutanoyl-CoA + Enzyme N6-(dihydrolipoyl)lysine <=> CoA + [Dihydrolipoyllysine-residue (2-methylpropanoyl)transferase] S-(2-methylbutanoyl)dihydrolipoyllysine (R03174, EC 2.3.1.168). Catalysed by 2-oxoisovalerate dehydrogenase E2 component (dihydrolipoyl transacylase): H9L13_11280.
  Links Enzyme N6-(dihydrolipoyl)lysine + 3-Methylbutanoyl-CoA and [Dihydrolipoyllysine-residue (2-methylpropanoyl)transferase] S-(3-methylbutanoyl)dihydrolipoyllysine. 3-Methylbutanoyl-CoA + Enzyme N6-(dihydrolipoyl)lysine <=> CoA + [Dihydrolipoyllysine-residue (2-methylpropanoyl)transferase] S-(3-methylbutanoyl)dihydrolipoyllysine (R04097, EC 2.3.1.168). Catalysed by 2-oxoisovalerate dehydrogenase E2 component (dihydrolipoyl transacylase): H9L13_11280.
  Links Thiamin diphosphate + 3-Methyl-2-oxobutanoic acid and 2-Methyl-1-hydroxypropyl-ThPP. 3-Methyl-2-oxobutanoic acid + Thiamin diphosphate <=> 2-Methyl-1-hydroxypropyl-ThPP + CO2 (R07599, EC 1.2.4.4). Catalysed by 2-oxoisovalerate dehydrogenase E1 component subunit alpha: H9L13_11270; 2-oxoisovalerate dehydrogenase E1 component subunit beta: H9L13_11275; 2-oxoisovalerate dehydrogenase E1 component: H9L13_10090.
  Links 2-Methyl-1-hydroxypropyl-ThPP + Enzyme N6-(lipoyl)lysine and Thiamin diphosphate + [Dihydrolipoyllysine-residue (2-methylpropanoyl)transferase] S-(2-methylpropanoyl)dihydrolipoyllysine. 2-Methyl-1-hydroxypropyl-ThPP + Enzyme N6-(lipoyl)lysine <=> [Dihydrolipoyllysine-residue (2-methylpropanoyl)transferase] S-(2-methylpropanoyl)dihydrolipoyllysine + Thiamin diphosphate (R07600, EC 1.2.4.4). Catalysed by 2-oxoisovalerate dehydrogenase E1 component subunit alpha: H9L13_11270; 2-oxoisovalerate dehydrogenase E1 component subunit beta: H9L13_11275; 2-oxoisovalerate dehydrogenase E1 component: H9L13_10090.
  Links Thiamin diphosphate + 4-Methyl-2-oxopentanoate and 3-Methyl-1-hydroxybutyl-ThPP. 4-Methyl-2-oxopentanoate + Thiamin diphosphate <=> 3-Methyl-1-hydroxybutyl-ThPP + CO2 (R07601, EC 1.2.4.4). Catalysed by 2-oxoisovalerate dehydrogenase E1 component subunit alpha: H9L13_11270; 2-oxoisovalerate dehydrogenase E1 component subunit beta: H9L13_11275; 2-oxoisovalerate dehydrogenase E1 component: H9L13_10090.
  Links 3-Methyl-1-hydroxybutyl-ThPP + Enzyme N6-(lipoyl)lysine and Thiamin diphosphate + [Dihydrolipoyllysine-residue (2-methylpropanoyl)transferase] S-(3-methylbutanoyl)dihydrolipoyllysine. 3-Methyl-1-hydroxybutyl-ThPP + Enzyme N6-(lipoyl)lysine <=> [Dihydrolipoyllysine-residue (2-methylpropanoyl)transferase] S-(3-methylbutanoyl)dihydrolipoyllysine + Thiamin diphosphate (R07602, EC 1.2.4.4). Catalysed by 2-oxoisovalerate dehydrogenase E1 component subunit alpha: H9L13_11270; 2-oxoisovalerate dehydrogenase E1 component subunit beta: H9L13_11275; 2-oxoisovalerate dehydrogenase E1 component: H9L13_10090.
  Links Thiamin diphosphate + (S)-3-Methyl-2-oxopentanoic acid and 2-Methyl-1-hydroxybutyl-ThPP. (S)-3-Methyl-2-oxopentanoic acid + Thiamin diphosphate <=> 2-Methyl-1-hydroxybutyl-ThPP + CO2 (R07603, EC 1.2.4.4). Catalysed by 2-oxoisovalerate dehydrogenase E1 component subunit alpha: H9L13_11270; 2-oxoisovalerate dehydrogenase E1 component subunit beta: H9L13_11275; 2-oxoisovalerate dehydrogenase E1 component: H9L13_10090.
  Links 2-Methyl-1-hydroxybutyl-ThPP + Enzyme N6-(lipoyl)lysine and Thiamin diphosphate + [Dihydrolipoyllysine-residue (2-methylpropanoyl)transferase] S-(2-methylbutanoyl)dihydrolipoyllysine. 2-Methyl-1-hydroxybutyl-ThPP + Enzyme N6-(lipoyl)lysine <=> [Dihydrolipoyllysine-residue (2-methylpropanoyl)transferase] S-(2-methylbutanoyl)dihydrolipoyllysine + Thiamin diphosphate (R07604, EC 1.2.4.4). Catalysed by 2-oxoisovalerate dehydrogenase E1 component subunit alpha: H9L13_11270; 2-oxoisovalerate dehydrogenase E1 component subunit beta: H9L13_11275; 2-oxoisovalerate dehydrogenase E1 component: H9L13_10090.
  [Dihydrolipoyllysine-residue succinyltransferase] S-glutaryldihydrolipoyllysine => Enzyme N6-(dihydrolipoyl)lysine + Glutaryl-CoA. Glutaryl-CoA + Enzyme N6-(dihydrolipoyl)lysine <=> CoA + [Dihydrolipoyllysine-residue succinyltransferase] S-glutaryldihydrolipoyllysine (R02571, EC 2.3.1.61). Catalysed by 2-oxoglutarate dehydrogenase E2 component (dihydrolipoamide succinyltransferase): H9L13_10085, odhB (H9L13_11855).
  [Dihydrolipoyllysine-residue succinyltransferase] S-succinyldihydrolipoyllysine => Succinyl-CoA + Enzyme N6-(dihydrolipoyl)lysine. Succinyl-CoA + Enzyme N6-(dihydrolipoyl)lysine <=> CoA + [Dihydrolipoyllysine-residue succinyltransferase] S-succinyldihydrolipoyllysine (R02570, EC 2.3.1.61). Catalysed by 2-oxoglutarate dehydrogenase E2 component (dihydrolipoamide succinyltransferase): H9L13_10085, odhB.

The pathway described above: Lipoic acid metabolism - Sphingomonas lutea
KEGG pathway slut00785
Class: Metabolism > Metabolism of cofactors and vitamins

Modules complete in this genome
  Glycine cleavage system (M00621)
  Pyruvate oxidation, pyruvate => acetyl-CoA (M00307)
  Lipoic acid biosynthesis, plants and bacteria, octanoyl-ACP => dihydrolipoyl-E2/H (M00881)
